Heme O biosynthesis in Pseudarthrobacter sulfonivorans

Class: Porphyrin-containing compound metabolism. Proteins placed by automatic annotation (unreviewed entries).

Sub-pathway: heme O from protoheme
Step 1 of 1: heme o synthase (EC 2.5.1.141). Genes: ctaB (AU252_21955, A0A0U3RE21)
  heme b + (2E,6E)-farnesyl diphosphate + H2O = Fe(II)-heme o + diphosphate [RHEA:28070]
